Glycosaminoglycan degradation - Anopheles merus
KEGG pathway amer00531
Organism: Anopheles merus (Eukaryotes > Animals > Insects > Diptera)
Genes are placed on KEGG's reference pathway by orthology. The organism may not use every step.
Only part of this genome's gene assignments is listed here.
Class: Metabolism > Glycan biosynthesis and metabolism

## Heparan sulfate degradation (module M00078, partly present)
1) Heparan sulfate <=> (GlcA)2 (GlcN)1 (GlcNAc)1 (LIdoA)1 (S)4. Reaction R07811.
2) (GlcA)2 (GlcN)1 (GlcNAc)1 (LIdoA)1 (S)4 => (GlcA)2 (GlcN)1 (GlcNAc)1 (LIdoA)1 (S)3. G13034 + H2O <=> G13035 + Sulfate (R07812, EC 3.1.6.13). Catalysed by iduronate 2-sulfatase: Ids (121591776).
3) (GlcA)2 (GlcN)1 (GlcNAc)1 (LIdoA)1 (S)3 => (GlcA)2 (GlcN)1 (GlcNAc)1 (S)3. G13035 + H2O <=> G13036 + L-Iduronic acid (R07813, EC 3.2.1.76). Catalysed by L-iduronidase: 121599937.
4) (GlcA)2 (GlcN)1 (GlcNAc)1 (S)3 => (GlcA)2 (GlcN)1 (GlcNAc)1 (S)2. G13036 + H2O <=> G13037 + Sulfate (R07814, EC 3.10.1.1). Catalysed by N-sulfoglucosamine sulfohydrolase: Sgsh (121588562).
5) (GlcA)2 (GlcN)1 (GlcNAc)1 (S)2 => (GlcA)2 (GlcNAc)2 (S)2. Acetyl-CoA + G13037 <=> CoA + G13038 (R07815, EC 2.3.1.78). Catalysed by heparan-alpha-glucosaminide N-acetyltransferase: Hgsnat (121592597).
6) (GlcA)2 (GlcNAc)2 (S)2 => (GlcA)2 (GlcNAc)1 (S)2. G13038 + H2O <=> G13039 + N-Acetyl-D-glucosamine (R07816, EC 3.2.1.50). Catalysed by alpha-N-acetylglucosaminidase: Naglu (121599134).
7) (GlcA)2 (GlcNAc)1 (S)2 => (GlcA)2 (GlcNAc)1 (S)1. Reaction R07817.
8) (GlcA)2 (GlcNAc)1 (S)1 => (GlcA)1 (GlcNAc)1 (S)1. G13040 + H2O <=> G09660 + D-Glucuronate (R07818, EC 3.2.1.31). Catalysed by beta-glucuronidase: 121598739.
9) (GlcA)1 (GlcNAc)1 (S)1 => (GlcA)1 (GlcNAc)1. G09660 + H2O <=> G02632 + Sulfate (R07819, EC 3.1.6.14). Catalysed by N-acetylglucosamine-6-sulfatase: 121593697.

## Keratan sulfate degradation (module M00079, partly present)
1) Keratan sulfate => (Gal)2 (GlcNAc)2 (S)3. Reaction R07805.
2) (Gal)2 (GlcNAc)2 (S)3 => (Gal)2 (GlcNAc)2 (S)2. Reaction R07806.
3) (Gal)2 (GlcNAc)2 (S)2 => (Gal)1 (GlcNAc)2 (S)2. G01977 + H2O <=> G13073 + D-Galactose (R07807, EC 3.2.1.23). Catalysed by beta-galactosidase: 121591054.
4) (Gal)1 (GlcNAc)2 (S)2 => (Gal)1 (GlcNAc)2 (S)1. G13073 + H2O <=> G13074 + Sulfate (R07808, EC 3.1.6.14). Catalysed by N-acetylglucosamine-6-sulfatase: 121593697.
5) (Gal)1 (GlcNAc)2 (S)1 => (Gal)1 (GlcNAc)1 (S)1. G13074 + H2O <=> G01391 + N-Acetyl-D-glucosamine (R07809, EC 3.2.1.52). Catalysed by hexosaminidase: 121597263, Hexo2 (121603653).
  Alternative to steps 4-5: (Gal)1 (GlcNAc)2 (S)2 => (Gal)1 (GlcNAc)1 (S)1. G13073 + H2O <=> G01391 + N-Acetyl-D-glucosamine 6-sulfate (R07810, EC 3.2.1.52). Catalysed by hexosaminidase: 121597263, Hexo2.

## Dermatan sulfate degradation (module M00076, partly present)
1) Dermatan sulfate => (GalNAc)2 (GlcA)1 (LIdoA)1 (S)3. Reaction R07820.
2) (GalNAc)2 (GlcA)1 (LIdoA)1 (S)3 => (GalNAc)2 (GlcA)1 (LIdoA)1 (S)2. G13041 + H2O <=> G13042 + Sulfate (R07821, EC 3.1.6.13). Catalysed by iduronate 2-sulfatase: Ids.
3) (GalNAc)2 (GlcA)1 (LIdoA)1 (S)2 => (GalNAc)2 (GlcA)1 (S)2. G13042 + H2O <=> G12336 + L-Iduronic acid (R07822, EC 3.2.1.76). Catalysed by L-iduronidase: 121599937.
4) (GalNAc)2 (GlcA)1 (S)2 => (GalNAc)2 (GlcA)1 (S)1. Reaction R07823.
5) (GalNAc)2 (GlcA)1 (S)1 => DWA-2. G13043 + H2O <=> DWA-2 + N-Acetylgalactosamine (R07824, EC 3.2.1.35). Catalysed by hyaluronoglucosaminidase: 121600342.

## Further reactions
  (GalNAc)2 (GlcA)1 (S)2 => DWA-2. G12336 + H2O <=> DWA-2 + N-Acetylgalactosamine 4-sulfate (R07825, EC 3.2.1.35). Catalysed by hyaluronoglucosaminidase: 121600342.
  Hyaluronic acid => (GlcA)2 (GlcNAc)2. Hyaluronic acid + H2O <=> Hyaluronic acid + G00526 (R10905, EC 3.2.1.35). Catalysed by hyaluronoglucosaminidase: 121600342.
  (GlcA)2 (GlcNAc)2 => (GlcA)1 (GlcNAc)2. G00526 + H2O <=> G00711 + D-Glucuronate (R10830, EC 3.2.1.31). Catalysed by beta-glucuronidase: 121598739.
